XMP biosynthesis via de novo pathway in Hypsizygus marmoreus

Class: Purine metabolism. Proteins placed by automatic annotation (unreviewed entries).

Sub-pathway: XMP from IMP
Step 1 of 1: IMP dehydrogenase (EC 1.1.1.205). Genes: Hypma_009223 (A0A369JRL2)
  IMP + NAD(+) + H2O = XMP + NADH + H(+) [RHEA:11708]
